AGORA2 Bacillus pseudomycoides Rock1 4: genome-scale metabolic model of Bacillus pseudomycoides Rock1 4 (version 2.01)
AGORA2 reconstructs the metabolism of human-associated microbes: drafts from KBase/ModelSEED refined with the DEMETER pipeline (Heinken et al. 2023, PMID 36658342).

The model has 1603 reactions, 1289 metabolites and 1287 genes. Metabolites by compartment: cytosol 1118, extracellular space 171.

Subsystems (reactions, genes):
- Exchange/demand reaction: 190, 120
- Glycerophospholipid metabolism: 189, 43
- Transport, extracellular: 187, 207
- Fatty acid synthesis: 153, 32
- Cell wall biosynthesis: 81, 46
- Nucleotide interconversion: 67, 50
- Valine, leucine, and isoleucine metabolism: 42, 57
- Arginine and proline metabolism: 36, 46
- Glycolysis/gluconeogenesis: 35, 40
- Methionine and cysteine metabolism: 29, 42
- Reactions with no subsystem: 26, 54
- Ubiquinone and other terpenoid-quinone biosynthesis: 24, 10
- Glycine, serine, alanine, and threonine metabolism: 24, 35
- Citric acid cycle: 22, 23
- Folate metabolism: 21, 26
- Pyrimidine synthesis: 21, 18
- Starch and sucrose metabolism: 20, 10
- Pentose phosphate pathway: 19, 17
- Pyruvate metabolism: 18, 23
- Peptide metabolism: 18, 7
- Histidine metabolism: 17, 21
- Thiamine metabolism: 16, 23
- Biotin metabolism: 15, 8
- Tryptophan metabolism: 15, 22
- NAD metabolism: 15, 15
- Terpenoid backbone biosynthesis: 15, 8
- Aminosugar metabolism: 13, 20
- Vitamin B2 metabolism: 13, 13
- Phenylalanine metabolism: 13, 28
- Glutamate metabolism: 12, 17
- Butanoate metabolism: 12, 20
- Pyrimidine catabolism: 12, 10
- Glyoxylate and dicarboxylate metabolism: 11, 17
- Purine catabolism: 11, 17
- Vitamin B12 metabolism: 11, 8
- CoA synthesis: 11, 15
- Purine synthesis: 11, 13
- Alanine and aspartate metabolism: 11, 30
- Heme synthesis: 10, 15
- Lysine metabolism: 9, 13
- Propanoate metabolism: 9, 20
- Fatty acid oxidation: 9, 16
- Vitamin B6 metabolism: 8, 9
- Urea cycle: 8, 11
- Tyrosine metabolism: 7, 19
- Sulfur metabolism: 6, 10
- Drug metabolism: 5, 6
- Fructose and mannose metabolism: 5, 3
- Unassigned: 5, 11
- Pentose and glucuronate interconversions: 4, 4
- Beta-alanine metabolism: 4, 4
- Nucleotide salvage pathway: 4, 5
- Glutathione metabolism: 4, 7
- Tetrahydrobiopterin metabolism: 4, 4
- Cholesterol metabolism: 4, 3
- Galactose metabolism: 4, 14
- Inositol phosphate metabolism: 4, 2
- ROS detoxification: 3, 16
- Benzoate degradation: 2, 3
- Aminobenzoate degradation: 2, 4
- Oxidative phosphorylation: 2, 5
- Others: 2, 2
- Nucleotide sugar metabolism: 2, 3
- tRNA Charging: 2, 2
- Lipopolysaccharide biosynthesis: 2, 2
- Ascorbate and aldarate metabolism: 2, 1
- Biosynthesis of siderophore group nonribosomal peptides: 2, 9
- Nitrogen metabolism: 2, 1
- Naphthalene degradation: 2, 4
- Plant polysaccharide degradation: 2, 2
- Carbon fixation pathways in prokaryotes: 1, 1
- Heparan sulfate degradation: 1, 1
- Miscellaneous: 1, 1
- Selenoamino acid metabolism: 1, 1
- Squalene and cholesterol synthesis: 1, 2
- Lipoate metabolism: 1, 1
- Zeatin biosynthesis: 1, 1